Pathway: Glycosphingolipid biosynthesis - globo and isoglobo series - Acanthisitta chloris (rifleman)
KEGG pathway achl00603
Organism: Acanthisitta chloris (rifleman) (Eukaryotes > Animals > Birds > Passeriformes)
Derived from the reference map by orthology, which does not show that the pathway is active here.
Class: Metabolism > Glycan biosynthesis and metabolism

## Glycosphingolipid biosynthesis, globo-series, LacCer => Gb4Cer (module M00068, complete in this genome)
1. Lactosylceramide => Globotriaosylceramide. UDP-D-galactose + Lactosylceramide <=> UDP + Globotriaosylceramide (R05960, EC 2.4.1.228). Catalysed by lactosylceramide 4-alpha-galactosyltransferase: 103798947, 103810100.
2. Globotriaosylceramide => Globoside. UDP-N-acetyl-D-galactosamine + Globotriaosylceramide <=> UDP + Globoside (R05962, EC 2.4.1.79). Catalysed by galactosylgalactosylglucosylceramide beta-D-acetylgalactosaminyltransferase: B3GALNT1 (103805940).

## Further reactions
- iGb3-Cer => iGb4-Cer. UDP-N-acetyl-D-galactosamine + iGb3-Cer <=> UDP + iGb4-Cer (R11321, EC 2.4.1.79). Catalysed by galactosylgalactosylglucosylceramide beta-D-acetylgalactosaminyltransferase: B3GALNT1.
- iGb4-Cer => (Gal)2 (GalNAc)2 (Glc)1 (Cer)1. UDP-N-acetyl-D-galactosamine + iGb4-Cer <=> UDP + G02977 (R11322, EC 2.4.1.88). Catalysed by globoside alpha-N-acetylgalactosaminyltransferase: 103812068.
- Globotriaosylceramide => Lactosylceramide. H2O + Globotriaosylceramide <=> D-Galactose + Lactosylceramide (R05961, EC 3.2.1.22). Catalysed by alpha-galactosidase: GLA (103808117).
- Globoside => Globotriaosylceramide. H2O + Globoside <=> N-Acetyl-D-galactosamine + Globotriaosylceramide (R05963, EC 3.2.1.52). Catalysed by hexosaminidase: HEXB (103802908), HEXA (103806758).
- Globoside => Galactosylgloboside. UDP-D-galactose + Globoside <=> UDP + Galactosylgloboside (R05964, EC 2.4.1.-). Catalysed by beta-1,3-galactosyltransferase 5: B3GALT5 (103811360).
- (Gal)4 (GalNAc)1 (Glc)1 (GlcNAc)1 (Cer)1 => (Gal)4 (GalNAc)1 (Glc)1 (GlcNAc)1 (LFuc)1 (Cer)1. GDP-L-fucose + G00103 <=> GDP + G00104 (R05904, EC 2.4.1.152). Catalysed by 4-galactosyl-N-acetylglucosaminide 3-alpha-L-fucosyltransferase: FUT9 (103800723).
- Galactosylgloboside => Monosialylgalactosylgloboside. CMP-N-acetylneuraminate + Galactosylgloboside <=> CMP + Monosialylgalactosylgloboside (R05967, EC 2.4.3.2). Catalysed by beta-galactoside alpha-2,3-sialyltransferase (sialyltransferase 4A): ST3GAL1 (103804333); beta-galactoside alpha-2,3-sialyltransferase (sialyltransferase 4B): ST3GAL2 (103807415).
- Monosialylgalactosylgloboside => V3(NeuAc)2-Gb5Cer. Monosialylgalactosylgloboside + CMP-N-acetylneuraminate <=> V3(NeuAc)2-Gb5Cer + CMP (R13175, EC 2.4.3.8). Catalysed by alpha-N-acetylneuraminate alpha-2,8-sialyltransferase (sialyltransferase 8A): ST8SIA1 (103800160).
- Globoside => Forssman antigen. UDP-N-acetyl-D-galactosamine + Globoside <=> UDP + Forssman antigen (R05965, EC 2.4.1.88). Catalysed by globoside alpha-N-acetylgalactosaminyltransferase: 103812068.
- Forssman antigen => Globoside. H2O + Forssman antigen <=> N-Acetyl-D-galactosamine + Globoside (R05966, EC 3.2.1.49). Catalysed by alpha-N-acetylgalactosaminidase: NAGA (103802046).
- Globoside => IV4-alpha-Gal-Gb4Cer. UDP-D-galactose + Globoside <=> UDP + IV4-alpha-Gal-Gb4Cer (R11376, EC 2.4.1.228). Catalysed by lactosylceramide 4-alpha-galactosyltransferase: 103798947, 103810100.
- IV4-alpha-Gal-Gb4Cer => NORint. UDP-N-acetyl-D-galactosamine + IV4-alpha-Gal-Gb4Cer <=> UDP + NORint (R11379, EC 2.4.1.79). Catalysed by galactosylgalactosylglucosylceramide beta-D-acetylgalactosaminyltransferase: B3GALNT1.
- NORint => NOR2 antigen. UDP-D-galactose + NORint <=> UDP + NOR2 antigen (R11377, EC 2.4.1.228). Catalysed by lactosylceramide 4-alpha-galactosyltransferase: 103798947, 103810100.

## Modules complete in this genome
- Glycosphingolipid biosynthesis, globo-series, LacCer => Gb4Cer (M00068)
